Organism: Allium sativum
Source: MapMan bin assignment (PLAZA 5.0)

Genes assigned to this bin (1):
- Asa2G02833

MapMan bin: RNA processing > organelle machinery > RNA modification > C-to-U RNA editing > PPR-type RNA editing factor activities > RNA editing factor (MEF35)
Identifier: 16.11.3.3.4.25
Parent bin: RNA processing > organelle machinery > RNA modification > C-to-U RNA editing > PPR-type RNA editing factor activities
